Organism: Beta vulgaris
Source: MapMan bin assignment (PLAZA 5.0)

Component SF3A1 (1):
EL10Ac2g04712

Component SF3A2 (1):
EL10Ac7g16690

Component SF3A3 (1):
EL10Ac3g05301

MapMan bin: RNA processing > pre-mRNA splicing > U2-type-intron-specific major spliceosome > U2 small nuclear ribonucleoprotein particle (snRNP) > splicing factor 3A complex
Identifier: 16.2.1.2.3
Parent bin: RNA processing > pre-mRNA splicing > U2-type-intron-specific major spliceosome > U2 small nuclear ribonucleoprotein particle (snRNP)
Child terms with annotated genes: RNA processing > pre-mRNA splicing > U2-type-intron-specific major spliceosome > U2 small nuclear ribonucleoprotein particle (snRNP) > splicing factor 3A complex > component SF3A1 (1); RNA processing > pre-mRNA splicing > U2-type-intron-specific major spliceosome > U2 small nuclear ribonucleoprotein particle (snRNP) > splicing factor 3A complex > component SF3A2 (1); RNA processing > pre-mRNA splicing > U2-type-intron-specific major spliceosome > U2 small nuclear ribonucleoprotein particle (snRNP) > splicing factor 3A complex > component SF3A3 (1)
